Reactions with no subsystem in unclassified Anaeroplasmataceae (metagenomic species pangenome msp_1856) (part 1 of 2)
Subsystem of Gut microbiome atlas model msp_1856, a genome-scale metabolic model of unclassified Anaeroplasmataceae (metagenomic species pangenome msp_1856). It holds 385 reactions.

reaction | equation | compartment | EC | gene rule | PMID
Triphosphate phosphohydrolase | Phosphate + PPi -> H2O + Triphosphate | cytosol | 3.6.1.25, 3.6.1.1 | - | -
ATP:polyphosphate phosphotransferase | ADP + H+ + Triphosphate -> ATP + PPi | cytosol | 2.7.4.1 | - | -
adenylate kinase (Inorganic triphosphate) | AMP + H+ + Triphosphate <-> ADP + PPi | cytosol | 2.7.4.3 | - | -
Adenosine 3',5'-bisphosphate 3'(2')-phosphohydrolase | H2O + Adenosine 3-5-bisphosphate -> Phosphate + AMP + H+ | cytosol | 3.1.3.7 | - | -
ATP:D-fructose 6-phosphotransferase | ATP + D-Fructose -> ADP + D-fructose-6-phosphate | cytosol | 2.7.1.1, 2.7.1.4 | - | -
Pyrophosphate:D-fructose-6-phosphate 1-phosphotransferase | PPi + D-fructose-6-phosphate -> Phosphate + H+ + D-fructose-1,6-bisphosphate | cytosol | 2.7.1.90 | - | -
CTP:D-fructose-6-phosphate 1-phosphotransferase | CTP + D-fructose-6-phosphate -> CDP + D-fructose-1,6-bisphosphate | cytosol | 2.7.1.11 | - | -
CTP:pyruvate O2-phosphotransferase | Phosphoenolpyruvate + CDP -> Pyruvate + CTP | cytosol | 2.7.1.40 | - | -
Cystathionine L-homocysteine-lyase (deaminating) | H2O + Cystathionine <-> NH3 + Pyruvate + Homocysteine | cytosol | 4.4.1.8 | - | -
rxn05938 | CoA + Pyruvate + Oxidizedferredoxin -> CO2 + Acetyl-CoA + H+ + Reducedferredoxin | cytosol | 1.2.7.1 | - | -
Acetyl-CoA:maltose O-acetyltransferase | Acetyl-CoA + Maltose -> CoA + Acetyl-maltose | cytosol | 2.3.1.79 | - | -
Acetyl-CoA:kanamycin-B N6'-acetyltransferase | Acetyl-CoA + Bekanamycin -> CoA + H+ + N6'-Acetylkanamycin-B | cytosol | 2.3.1.82 | - | -
Acetyl-CoA:chloramphenicol O3-acetyltransferase | Acetyl-CoA + Chloramphenicol -> CoA + Chloramphenicol 3-acetate | cytosol | 2.3.1.28 | - | -
D-glucose O-acetyltransferase | Acetyl-CoA + D-Glucose -> CoA + 6-Acetyl-D-glucose | cytosol | 2.3.1.79 | - | -
Spermidine acetyltransferase (N8) | Acetyl-CoA + Spermidine -> CoA + H+ + N8-Acetylspermidine | cytosol | 2.3.1.57 | - | -
Spermidine acetyltransferase (spermine) | 2 Acetyl-CoA + Spermine -> 2 CoA + 2 H+ + N1,N12-Diacetylspermine | cytosol | 2.3.1.57 | - | -
Enoyl-CoA hydratase/aldolase | H2O + 4-Coumaroyl-CoA <-> Acetyl-CoA + p-Hydroxybenzaldehyde | cytosol | - | - | -
4-hydroxybenzoyl-CoA formation | H2O + NAD + CoA + 4-Coumaroyl-CoA <-> NADH + Acetyl-CoA + H+ + 4-hydroxybenoyl-CoA | cytosol | - | - | -
acetyl-CoA:phosphinothricin N-acetyltransferase | Acetyl-CoA + Phosphinothricin <-> CoA + N-Acetylphinothricin | cytosol | 2.3.1.183 | - | -
Biomass_Bacteria | 54.613 H2O + 59.98 ATP + 0.001787 NAD + 4.5e-05 NADH + 0.000335 NADPH + 0.000112 NADP + 0.000168 CoA + 0.01128 NH3 + 0.000223 FAD + 0.000223 Pyridoxal phosphate + 0.000223 S-Adenosyl-L-methionine + 0.000279 Acetyl-CoA + 0.2557 L-Glutamate + 0.000223 Heme + 0.003008 Mn2+ + 0.5953 Glycine + 0.003008 Zn2+ + 0.4991 L-Alanine + 0.2091 GTP + 0.3334 L-Lysine + 0.2342 L-Aspartate + 0.000223 GSH + 0.00376 Sulfate + 0.2874 L-Arginine + 0.1298 CTP + 0.2557 L-Glutamine + 0.2097 L-Serine + 0.000223 TPP + 0.003008 Cu2+ + 0.1493 L-Methionine + 0.1401 UTP + 0.004512 Ca2+ + 0.05523 L-Tryptophan + 0.18 L-Phenylalanine + 0.134 L-Tyrosine + 3.1e-05 Malonyl-CoA + 9.8e-05 Succinyl-CoA + 0.08899 L-Cysteine + 0.000223 Tetrahydrofolate + 0.004512 Cl- + 0.4378 L-Leucine + 0.02481 dATP + 0.03327 Putrescine + 0.0921 L-Histidine + 0.000223 5-10-Methylenetetrahydrofolate + 0.2148 L-Proline + 0.2342 L-Asparagine + 0.003008 Co2+ + 0.4119 L-Valine + 0.2465 L-Threonine + 0.000223 10-Formyltetrahydrofolate + 0.000223 Chorismate + 0.000223 Riboflavin + 0.02561 dGTP + 0.007519 Mg + 0.006744 Spermidine + 0.2823 L-Isoleucine + 0.000223 5-Methyltetrahydrofolate + 0.02561 dCTP + 0.02481 TTP + 0.000223 Siroheme + 5.5e-05 Bactoprenyl diphosphate + 0.006767 Fe2+ + 0.006767 fe3 + 0.001345 two linked disacharide tripeptide murein units (uncrosslinked, middle of chain) + 0.000605 two disacharide linked murein units, tripeptide crosslinked tetrapeptide (A2pm->D-ala) (middle of chain) + 0.005381 two linked disacharide tetrapeptide murein units (uncrosslinked, middle of chain) + 0.005448 two disacharide linked murein units, tetrapeptide corsslinked tetrapeptide (A2pm->D-ala) (middle of chain) + 0.000673 three disacharide linked murein units (tetrapeptide crosslinked tetrapeptide (A2pm->D-ala) & tetrapeptide corsslinked tetrapeptide (A2pm->D-ala)) (middle of chain) -> 59.81 ADP + 58.8062 Phosphate + 0.7498 PPi + 59.81 H+ + Biomass | cytosol | - | - | -
4-hydroxybenzoate formation | H2O + 4-hydroxybenoyl-CoA <-> CoA + H+ + 4-Hydroxybenzoate | cytosol | - | - | -
4-hydroxy-benzyl-alcohol dehydrogenase | NAD + 4-Hydroxy-benzylalcohol <-> NADH + H+ + p-Hydroxybenzaldehyde | cytosol | - | - | -
Ferredoxin:NADP+ oxidoreductase | NADP + H+ + Reducedferredoxin <-> NADPH + Oxidizedferredoxin | cytosol | 1.18.1.2 | - | -
2-oxoglutarate synthase (rev) | CO2 + H+ + Succinyl-CoA + Reducedferredoxin <-> CoA + 2-Oxoglutarate + Oxidizedferredoxin | cytosol | 1.2.7.3 | - | -
rxn11732 | NADH + 2-Oxoglutarate + H+ -> NAD + 2-Hydroxyglutarate | cytosol | 1.1.1.95 | - | -
2-oxobutanoate:ferredoxin 2-oxidoreductase (CoA-propionylating) | CoA + 2-Oxobutyrate + Oxidizedferredoxin <-> CO2 + H+ + Propionyl-CoA + Reducedferredoxin | cytosol | 1.2.7.1, 1.2.7.2 | - | -
PDH2 | CoA + Pyruvate + FMN + H+ -> CO2 + Acetyl-CoA + FMNH2 | cytosol | 1.2.7.1 | - | -
TMDSf | 5-10-Methylenetetrahydrofolate + dUMP + FMNH2 <-> FMN + Tetrahydrofolate + dTMP | cytosol | 2.1.1.45 | - | -
5,6,7,8-Tetrahydrofolate:NAD+ oxidoreductase | NAD + Tetrahydrofolate -> NADH + 3 H+ + Folate | cytosol | 1.5.1.3 | - | -
5,6,7,8-Tetrahydrofolate:NADP+ oxidoreductase | NADP + Tetrahydrofolate -> NADPH + 3 H+ + Folate | cytosol | 1.5.1.3 | - | -
Hypothetical enzyme | H2O + Pyruvate + Glyceraldehyde3-phosphate -> Phosphate + CO2 + 1-Deoxy-D-xylulose | cytosol | - | - | -
thiazole synthesis from xylulose | L-Tyrosine + L-Cysteine + 1-Deoxy-D-xylulose -> H2O + CO2 + NH3 + Pyruvate + 2 H+ + 4-Methyl-5--2-hydroxyethyl-thiazole + 4-Hydroxy-benzylalcohol | cytosol | - | - | -
rxn90004 | Pyruvate + dCTP <-> Phosphoenolpyruvate + dCDP | cytosol | 2.7.1.40 | - | -
UTP:pyruvate O2-phosphotransferase | UDP + Phosphoenolpyruvate -> Pyruvate + UTP | cytosol | 2.7.1.40 | - | -
rxn90005 | Pyruvate + TTP <-> Phosphoenolpyruvate + dTDP | cytosol | 2.7.1.40 | - | -
ITP:pyruvate O2-phosphotransferase | Phosphoenolpyruvate + IDP -> Pyruvate + ITP | cytosol | 2.7.1.40 | - | -
ITP:D-fructose-6-phosphate 1-phosphotransferase | ITP + D-fructose-6-phosphate -> IDP + D-fructose-1,6-bisphosphate | cytosol | 2.7.1.11 | - | -
adentylate kinase (ITP) | AMP + ITP <-> ADP + IDP | cytosol | 2.7.4.3 | - | -
ITP:Sedoheptulose 7-phosphate 1-phosphotransferase | ITP + Sedoheptulose7-phosphate -> IDP + Sedoheptulose 1,7-bisphosphate | cytosol | 2.7.1.11 | - | -
UTP:D-fructose-6-phosphate 1-phosphotransferase | UTP + D-fructose-6-phosphate -> UDP + D-fructose-1,6-bisphosphate | cytosol | 2.7.1.11 | - | -
UTP:Sedoheptulose 7-phosphate 1-phosphotransferase | UTP + Sedoheptulose7-phosphate -> UDP + Sedoheptulose 1,7-bisphosphate | cytosol | 2.7.1.11 | - | -
UDP-N-acetylglucosamine diphosphorylase | UTP + N-Acetyl-D-glucosamine1-phosphate <-> PPi + UDP-N-acetyl-D-galactosamine | cytosol | 2.7.7.23 | - | -
UDP-N-acetyl-D-galactosamine:D-glucuronyl-N-acetyl-1,3-beta-D- | UDP-N-acetyl-D-galactosamine + D-Glucuronyl-N-acetyl-1,3-beta-D-galactosaminylproteoglycan <-> UDP + N-Acetyl-beta-D-galactosaminyl-1,4-beta-D-glucuronyl-N-acetyl-1,3- beta-D-galactosaminylproteoglycan | cytosol | 2.4.1.175 | - | -
UDP-N-acetyl-D-galactosamine pyrophosphohydrolase (periplasm) | H2O + UDP-N-acetyl-D-galactosamine -> UMP + N-Acetyl-D-galactosamine 1-phosphate | cytosol | 3.6.1.45 | - | -
UDPMurAc(oyl-L-Ala-D-gamma-Glu-L-Lys-D-Ala-D-Ala):undecaprenyl- | Undecaprenylphosphate + UDP-N-acetylmuramoyl-L-alanyl-D-glutamyl-L-lysyl-D-alanyl-D-alanine <-> UMP + N-acetylmuramoyl-L-alanyl-D-glutamyl-L-lysyl-D-alanyl-D-alanine-diphosphoundecaprenol | cytosol | 2.7.8.13 | - | -
N-acetyl-D-galactosamine 1-phosphatase (periplasm) | H2O + N-Acetyl-D-galactosamine 1-phosphate -> Phosphate + H+ + N-Acetyl-D-chondrosamine | cytosol | 3.1.3.10 | - | -
CTP:Sedoheptulose 7-phosphate 1-phosphotransferase | CTP + Sedoheptulose7-phosphate -> CDP + Sedoheptulose 1,7-bisphosphate | cytosol | 2.7.1.11 | - | -
CTP:N-acylneuraminate cytidylyltransferase | CTP + N-Acylneuraminate -> PPi + CMP-N-acylneuraminate | cytosol | 2.7.7.43 | - | -
CDP-diacylglycerol synthetase (n-C12:0) | CTP + 1,2-didodecanoyl-sn-glycerol 3-phosphate <-> PPi + CDP-1,2-didodecanoylglycerol | cytosol | 2.7.7.41 | - | -
Phosphatidylglycerol synthase (n-C12:0) | Glycerol-3-phosphate + CDP-1,2-didodecanoylglycerol <-> CMP + Phosphatidylglycerophosphate didodecanoyl | cytosol | 2.7.8.5 | - | -
Phosphatidylserine syntase (n-C12:0) | L-Serine + CDP-1,2-didodecanoylglycerol -> CMP + H+ + phosphatidylserine didodecanoyl | cytosol | 2.7.8.8 | - | -
CDP-diacylglycerol synthetase (n-C14:0) | CTP + 1,2-ditetradecanoyl-sn-glycerol 3-phosphate <-> PPi + CDP-1,2-ditetradecanoylglycerol | cytosol | 2.7.7.41 | - | -
Phosphatidylglycerol synthase (n-C14:0) | Glycerol-3-phosphate + CDP-1,2-ditetradecanoylglycerol <-> CMP + Phosphatidylglycerophosphate ditetradecanoyl | cytosol | 2.7.8.5 | - | -
Phosphatidylserine syntase (n-C14:0) | L-Serine + CDP-1,2-ditetradecanoylglycerol -> CMP + H+ + phosphatidylserine ditetradecanoyl | cytosol | 2.7.8.8 | - | -
CDP-diacylglycerol synthetase (n-C14:1) | CTP + 1,2-ditetradec-7-enoyl-sn-glycerol 3-phosphate <-> PPi + CDP-1,2-ditetradec-7-enoylglycerol | cytosol | 2.7.7.41 | - | -
Phosphatidylglycerol synthase (n-C14:1) | Glycerol-3-phosphate + CDP-1,2-ditetradec-7-enoylglycerol <-> CMP + Phosphatidylglycerophosphate ditetradec-7-enoyl | cytosol | 2.7.8.5 | - | -
Phosphatidylserine syntase (n-C14:1) | L-Serine + CDP-1,2-ditetradec-7-enoylglycerol -> CMP + H+ + phosphatidylserine ditetradec-7-enoyl | cytosol | 2.7.8.8 | - | -
CDP-diacylglycerol synthetase (n-C16:0) | CTP + 1,2-dihexadecanoyl-sn-glycerol 3-phosphate <-> PPi + CDP-1,2-dihexadecanoylglycerol | cytosol | 2.7.7.41 | - | -
Phosphatidylglycerol synthase (n-C16:0) | Glycerol-3-phosphate + CDP-1,2-dihexadecanoylglycerol -> CMP + Phosphatidylglycerophosphate dihexadecanoyl | cytosol | 2.7.8.5 | - | -
Phosphatidylserine syntase (n-C16:0) | L-Serine + CDP-1,2-dihexadecanoylglycerol -> CMP + H+ + phosphatidylserine dihexadecanoyl | cytosol | 2.7.8.8 | - | -
CDP-diacylglycerol synthetase (n-C16:1) | CTP + 1,2-dihexadec-9-enoyl-sn-glycerol 3-phosphate <-> PPi + CDP-1,2-dihexadec-9-enoylglycerol | cytosol | 2.7.7.41 | - | -
Phosphatidylglycerol synthase (n-C16:1) | Glycerol-3-phosphate + CDP-1,2-dihexadec-9-enoylglycerol <-> CMP + Phosphatidylglycerophosphate dihexadec-9-enoyl | cytosol | 2.7.8.5 | - | -
Phosphatidylserine syntase (n-C16:1) | L-Serine + CDP-1,2-dihexadec-9-enoylglycerol -> CMP + H+ + phosphatidylserine dihexadec-9-enoyl | cytosol | 2.7.8.8 | - | -
CDP-diacylglycerol synthetase (n-C18:0) | CTP + 1,2-dioctadecanoyl-sn-glycerol 3-phosphate <-> PPi + CDP-1,2-dioctadecanoylglycerol | cytosol | 2.7.7.41 | - | -
Phosphatidylglycerol synthase (n-C18:0) | Glycerol-3-phosphate + CDP-1,2-dioctadecanoylglycerol <-> CMP + Phosphatidylglycerophosphate dioctadecanoyl | cytosol | 2.7.8.5 | - | -
Phosphatidylserine syntase (n-C18:0) | L-Serine + CDP-1,2-dioctadecanoylglycerol -> CMP + H+ + phosphatidylserine dioctadecanoyl | cytosol | 2.7.8.8 | - | -
CDP-diacylglycerol synthetase (n-C18:1) | CTP + 1,2-dioctadec-11-enoyl-sn-glycerol 3-phosphate <-> PPi + CDP-1,2-dioctadec-11-enoylglycerol | cytosol | 2.7.7.41 | - | -
Phosphatidylglycerol synthase (n-C18:1) | Glycerol-3-phosphate + CDP-1,2-dioctadec-11-enoylglycerol <-> CMP + Phosphatidylglycerophosphate dioctadec-11-enoyl | cytosol | 2.7.8.5 | - | -
Phosphatidylserine syntase (n-C18:1) | L-Serine + CDP-1,2-dioctadec-11-enoylglycerol -> CMP + H+ + phosphatidylserine dioctadec-11-enoyl | cytosol | 2.7.8.8 | - | -
ribonucleoside-triphosphate reductase (CTP) (flavodoxin) | CTP + flavodoxin (reduced) <-> H2O + dCTP + flavodoxin (oxidized) | cytosol | - | - | -
flavodoxin reductase (NADPH) | NADPH + H+ + flavodoxin (oxidized) <-> NADP + flavodoxin (reduced) | cytosol | 1.18.1.2 | - | -
ribonucleoside-triphosphate reductase (ATP) (flavodoxin) | ATP + flavodoxin (reduced) <-> H2O + dATP + flavodoxin (oxidized) | cytosol | - | - | -
rxn90003 | H+ + dATP + 3-Phosphoglycerate <-> dADP + 1,3-Bisphospho-D-glycerate | cytosol | 2.7.2.3 | - | -
rxn90002 | H+ + 3-Phosphoglycerate + dGTP <-> 1,3-Bisphospho-D-glycerate + dGDP | cytosol | 2.7.2.3 | - | -
phosphopantothenate-cysteine ligase | CTP + L-Cysteine + 4-phosphopantothenate -> Phosphate + H+ + CDP + (R)-4'-Phosphopantothenoyl-L-cysteine | cytosol | 6.3.2.5 | - | -
isoheptadecanoyl-phosphatidate cytidylyltransferase | CTP + 1,2-diisoheptadecanoyl-sn-glycerol 3-phosphate <-> PPi + CDP-1,2-diisoheptadecanoylglycerol | cytosol | 2.7.7.41 | - | -
isoheptadecanoyl-CDPdiacylglycerol-serine O-phosphatidyltransferase | L-Serine + CDP-1,2-diisoheptadecanoylglycerol -> CMP + H+ + Diisoheptadecanoylphosphatidylserine | cytosol | 2.7.8.8 | - | -
isoheptadecanoyl-CDPdiacylglycerol:sn-glycerol-3-phosphate 3-phosphatidyltransferase | Glycerol-3-phosphate + CDP-1,2-diisoheptadecanoylglycerol -> CMP + Diisoheptadecanoylphosphatidylglycerophosphate | cytosol | 2.7.8.5 | - | -
anteisoheptadecanoyl-phosphatidate cytidylyltransferase | CTP + 1,2-dianteisoheptadecanoyl-sn-glycerol 3-phosphate <-> PPi + CDP-1,2-dianteisoheptadecanoylglycerol | cytosol | 2.7.7.41 | - | -
anteisoheptadecanoyl-CDPdiacylglycerol-serine O-phosphatidyltransferase | L-Serine + CDP-1,2-dianteisoheptadecanoylglycerol -> CMP + H+ + Dianteisoheptadecanoylphosphatidylserine | cytosol | 2.7.8.8 | - | -
anteisoheptadecanoyl-CDPdiacylglycerol:sn-glycerol-3-phosphate 3-phosphatidyltransferase | Glycerol-3-phosphate + CDP-1,2-dianteisoheptadecanoylglycerol -> CMP + Dianteisoheptadecanoylphosphatidylglycerophosphate | cytosol | 2.7.8.5 | - | -
isotetradecanoyl-phosphatidate cytidylyltransferase | CTP + 1,2-diisotetradecanoyl-sn-glycerol 3-phosphate <-> PPi + CDP-1,2-diisotetradecanoylglycerol | cytosol | 2.7.7.41 | - | -
isotetradecanoyl-CDPdiacylglycerol-serine O-phosphatidyltransferase | L-Serine + CDP-1,2-diisotetradecanoylglycerol -> CMP + H+ + Diisotetradecanoylphosphatidylserine | cytosol | 2.7.8.8 | - | -
isotetradecanoyl-CDPdiacylglycerol:sn-glycerol-3-phosphate 3-phosphatidyltransferase | Glycerol-3-phosphate + CDP-1,2-diisotetradecanoylglycerol -> CMP + Diisotetradecanoylphosphatidylglycerophosphate | cytosol | 2.7.8.5 | - | -
isopentadecanoyl-phosphatidate cytidylyltransferase | CTP + 1,2-diisopentadecanoyl-sn-glycerol 3-phosphate <-> PPi + CDP-1,2-diisopentadecanoylglycerol | cytosol | 2.7.7.41 | - | -
isopentadecanoyl-CDPdiacylglycerol-serine O-phosphatidyltransferase | L-Serine + CDP-1,2-diisopentadecanoylglycerol -> CMP + H+ + Diisopentadecanoylphosphatidylserine | cytosol | 2.7.8.8 | - | -
isopentadecanoyl-CDPdiacylglycerol:sn-glycerol-3-phosphate 3-phosphatidyltransferase | Glycerol-3-phosphate + CDP-1,2-diisopentadecanoylglycerol -> CMP + Diisopentadecanoylphosphatidylglycerophosphate | cytosol | 2.7.8.5 | - | -
anteisopentadecanoyl-phosphatidate cytidylyltransferase | CTP + 1,2-dianteisopentadecanoyl-sn-glycerol 3-phosphate <-> PPi + CDP-1,2-dianteisopentadecanoylglycerol | cytosol | 2.7.7.41 | - | -
anteisopentadecanoyl-CDPdiacylglycerol-serine O-phosphatidyltransferase | L-Serine + CDP-1,2-dianteisopentadecanoylglycerol -> CMP + H+ + Dianteisopentadecanoylphosphatidylserine | cytosol | 2.7.8.8 | - | -
anteisopentadecanoyl-CDPdiacylglycerol:sn-glycerol-3-phosphate 3-phosphatidyltransferase | Glycerol-3-phosphate + CDP-1,2-dianteisopentadecanoylglycerol -> CMP + Dianteisopentadecanoylphosphatidylglycerophosphate | cytosol | 2.7.8.5 | - | -
isohexadecanoyl-phosphatidate cytidylyltransferase | CTP + 1,2-diisohexadecanoyl-sn-glycerol 3-phosphate <-> PPi + CDP-1,2-diisohexadecanoylglycerol | cytosol | 2.7.7.41 | - | -
isohexadecanoyl-CDPdiacylglycerol-serine O-phosphatidyltransferase | L-Serine + CDP-1,2-diisohexadecanoylglycerol -> CMP + H+ + Diisohexadecanoylphosphatidylserine | cytosol | 2.7.8.8 | - | -
isohexadecanoyl-CDPdiacylglycerol:sn-glycerol-3-phosphate 3-phosphatidyltransferase | Glycerol-3-phosphate + CDP-1,2-diisohexadecanoylglycerol -> CMP + Diisohexadecanoylphosphatidylglycerophosphate | cytosol | 2.7.8.5 | - | -
D-Glucose-6-phosphate ketol-isomerase | D-glucose-6-phosphate <-> D-fructose-6-phosphate | cytosol | 5.3.1.9 | - | -
D-Mannose-6-phosphate ketol-isomerase | D-mannose-6-phosphate <-> D-fructose-6-phosphate | cytosol | 5.3.1.8 | - | -
trans-1,2-dihydrobenzene-1,2-diol:NADP+ oxidoreductase | NADP + trans-1,2-Dihydrobenzene-1,2-diol -> NADPH + H+ + Catechol | cytosol | 1.3.1.20 | - | -
6-Phospho-beta-D-glucosyl-(1,4)-D-gluxose glucohydrolase | H2O + cellobiose 6-phoshate -> D-Glucose + D-glucose-6-phosphate | cytosol | 3.2.1.86 | - | -
Amylomaltase (maltohexaose) | Maltose + Maltohexaose <-> D-Glucose + Maltoheptaose | cytosol | 2.4.1.25 | - | -
Glucokinase | ATP + D-Glucose -> ADP + beta-D-Glucose 6-phosphate | cytosol | 2.7.1.2 | - | -
beta-glucosidase (methyl-alpha-D-glucoside) | H2O + alpha-Methyl-D-glucoside <-> D-Glucose + Methanol | cytosol | 3.2.1.21 | - | -
beta-glucosidase | H2O + beta-Methylglucoside <-> D-Glucose + Methanol | cytosol | 3.2.1.21 | - | -
Protein-L-glutamate-O4-methyl-ester acylhydrolase | H2O + Protein glutamate methyl ester <-> H+ + Methanol + Protein glutamate | cytosol | 3.1.1.61 | - | -
S-Adenosyl-L-methionine:protein-L-glutamate O-methyltransferase | S-Adenosyl-L-methionine + Protein glutamate -> S-Adenosyl-homocysteine + Protein glutamate methyl ester | cytosol | 2.1.1.80 | - | -
uroporphyrinogen methyltransferase | 2 S-Adenosyl-L-methionine + UroporphyrinogenIII <-> 2 S-Adenosyl-homocysteine + 4 H+ + Sirohydrochlorin | cytosol | 2.1.1.107 | - | -
sirohydrochlorin ferrochelatase | Fe2+ + Sirohydrochlorin <-> 2 H+ + Siroheme | cytosol | - | - | -
Glycerophosphodiester glycerophosphohydrolase | H2O + Glycerophosphodiester -> Alcohol + Glycerol-3-phosphate | cytosol | 3.1.4.46 | - | -
thiol-containing-reductant:hydroperoxide oxidoreductase | H2O + Alcohol + R-S-S-R -> 2 RSH + ROOH | cytosol | 1.11.1.15 | - | -
thiol-containing-reductant:hydroperoxide oxidoreductase | 2 RSH + ROOH <-> H2O + ROH + R-S-S-R | cytosol | 1.11.1.15 | - | -
G3POA_BS | Glycerol-3-phosphate + 0.1 Palmitoyl-CoA + 0.03 strcoa + 0.03 Myristoyl-CoA + 0.07 fa11coa + 0.17 fa12coa + 0.01 fa1coa + 0.2 fa3coa + 0.34 fa4coa + 0.05 fa6coa <-> CoA + 0.01 1ag3p_BS | cytosol | 2.3.1.15 | - | -
glycerol-3-phosphate O-acyltransferase | Glycerol-3-phosphate + 0.1 Palmitoyl-CoA + 0.03 strcoa + 0.03 Myristoyl-CoA + 0.07 Iso-C17:0 CoA + 0.17 Anteiso-C17:0 CoA + 0.01 Iso-C14:0 CoA + 0.2 Iso-C15:0 CoA + 0.34 Anteiso-C15:0 CoA + 0.05 Iso-C16:0 CoA <-> CoA + 0.01 1ag3p_BS | cytosol | 2.3.1.15 | - | -
glycerol-3-phosphate acyltransferase (C12:0) | Glycerol-3-phosphate + Dodecanoyl-ACP -> ACP + 1-dodecanoyl-sn-glycerol 3-phosphate | cytosol | 2.3.1.15 | - | -
1-tetradec-7-enoyl-sn-glycerol 3-phosphate O-acyltransferase (n-C14:1) | Tetradecenoyl-ACP + 1-tetradec-7-enoyl-sn-glycerol 3-phosphate <-> ACP + 1,2-ditetradec-7-enoyl-sn-glycerol 3-phosphate | cytosol | 2.3.1.51 | - | -
1-octadec-7-enoyl-sn-glycerol 3-phosphate O-acyltransferase (n-C18:1) | Octadecenoyl-ACP + 1-octadec-11-enoyl-sn-glycerol 3-phosphate <-> ACP + 1,2-dioctadec-11-enoyl-sn-glycerol 3-phosphate | cytosol | 2.3.1.51 | - | -
glycerol-3-phosphate acyltransferase (C14:1) | Glycerol-3-phosphate + Tetradecenoyl-ACP <-> ACP + 1-tetradec-7-enoyl-sn-glycerol 3-phosphate | cytosol | 2.3.1.15 | - | -
glycerol-3-phosphate acyltransferase (C18:1) | Glycerol-3-phosphate + Octadecenoyl-ACP <-> ACP + 1-octadec-11-enoyl-sn-glycerol 3-phosphate | cytosol | 2.3.1.15 | - | -
Lysophospholipase L1 (2-acylglycerophosphotidate, n-C18:1) (periplasm) | H2O + 1-octadec-11-enoyl-sn-glycerol 3-phosphate -> H+ + Glycerol-3-phosphate + octadecenoate | cytosol | 3.1.1.5 | - | -
glycerol-3-phosphate acyltransferase (C14:0) | Glycerol-3-phosphate + Myristoyl-ACP -> ACP + 1-tetradecanoyl-sn-glycerol 3-phosphate | cytosol | 2.3.1.15 | - | -
1-tetradecanoyl-sn-glycerol 3-phosphate O-acyltransferase (n-C14:0) | Myristoyl-ACP + 1-tetradecanoyl-sn-glycerol 3-phosphate -> ACP + 1,2-ditetradecanoyl-sn-glycerol 3-phosphate | cytosol | 2.3.1.51 | - | -
Lysophospholipase L1 (2-acylglycerophosphotidate, n-C14:0) (periplasm) | H2O + 1-tetradecanoyl-sn-glycerol 3-phosphate -> H+ + Glycerol-3-phosphate + Myristic acid | cytosol | 3.1.1.5 | - | -
glycerol-3-phosphate acyltransferase (C16:0) | Glycerol-3-phosphate + Palmitoyl-ACP -> ACP + 1-hexadecanoyl-sn-glycerol 3-phosphate | cytosol | 2.3.1.15 | - | -
1-hexadecanoyl-sn-glycerol 3-phosphate O-acyltransferase (n-C16:0) | Palmitoyl-ACP + 1-hexadecanoyl-sn-glycerol 3-phosphate -> ACP + 1,2-dihexadecanoyl-sn-glycerol 3-phosphate | cytosol | 2.3.1.51 | - | -
Lysophospholipase L1 (2-acylglycerophosphotidate, n-C16:0) (periplasm) | H2O + 1-hexadecanoyl-sn-glycerol 3-phosphate -> H+ + Glycerol-3-phosphate + Palmitate | cytosol | 3.1.1.5 | - | -
glycerol-3-phosphate acyltransferase (C16:1) | Glycerol-3-phosphate + Hexadecenoyl-ACP -> ACP + 1-hexadec-9-enoyl-sn-glycerol 3-phosphate | cytosol | 2.3.1.15 | - | -
1-hexadec-7-enoyl-sn-glycerol 3-phosphate O-acyltransferase (n-C16:1) | Hexadecenoyl-ACP + 1-hexadec-9-enoyl-sn-glycerol 3-phosphate -> ACP + 1,2-dihexadec-9-enoyl-sn-glycerol 3-phosphate | cytosol | 2.3.1.51 | - | -
Lysophospholipase L1 (2-acylglycerophosphotidate, n-C16:1) (periplasm) | H2O + 1-hexadec-9-enoyl-sn-glycerol 3-phosphate -> H+ + Glycerol-3-phosphate + hexadecenoate | cytosol | 3.1.1.5 | - | -
glycerol-3-phosphate acyltransferase (C18:0) | Glycerol-3-phosphate + Octadecanoyl-ACP -> ACP + 1-octadecanoyl-sn-glycerol 3-phosphate | cytosol | 2.3.1.15 | - | -
1-octadecanoyl-sn-glycerol 3-phosphate O-acyltransferase (n-C18:0) | Octadecanoyl-ACP + 1-octadecanoyl-sn-glycerol 3-phosphate -> ACP + 1,2-dioctadecanoyl-sn-glycerol 3-phosphate | cytosol | 2.3.1.51 | - | -
Lysophospholipase L1 (2-acylglycerophosphotidate, n-C18:0) (periplasm) | H2O + 1-octadecanoyl-sn-glycerol 3-phosphate -> H+ + Glycerol-3-phosphate + ocdca | cytosol | 3.1.1.5 | - | -
palmitoyl-glycerol-3-phosphate O-acyltransferase | Glycerol-3-phosphate + Palmitoyl-CoA -> CoA + 1-hexadecanoyl-sn-glycerol 3-phosphate | cytosol | 2.3.1.15 | - | -
palmitoyl-1-acylglycerol-3-phosphate O-acyltransferase | Palmitoyl-CoA + 1-hexadecanoyl-sn-glycerol 3-phosphate -> CoA + 1,2-dihexadecanoyl-sn-glycerol 3-phosphate | cytosol | 2.3.1.51 | - | -
myristoyl-glycerol-3-phosphate O-acyltransferase | Glycerol-3-phosphate + Myristoyl-CoA -> CoA + 1-tetradecanoyl-sn-glycerol 3-phosphate | cytosol | 2.3.1.15 | - | -
myristoyl-1-acylglycerol-3-phosphate O-acyltransferase | Myristoyl-CoA + 1-tetradecanoyl-sn-glycerol 3-phosphate -> CoA + 1,2-ditetradecanoyl-sn-glycerol 3-phosphate | cytosol | 2.3.1.51 | - | -
isoheptadecanoyl-glycerol-3-phosphate O-acyltransferase | Glycerol-3-phosphate + fa11coa -> CoA + 1-isoheptadecanoyl-sn-glycerol 3-phosphate | cytosol | 2.3.1.15 | - | -
isoheptadecanoyl-1-acylglycerol-3-phosphate O-acyltransferase | fa11coa + 1-isoheptadecanoyl-sn-glycerol 3-phosphate -> CoA + 1,2-diisoheptadecanoyl-sn-glycerol 3-phosphate | cytosol | 2.3.1.51 | - | -
anteisoheptadecanoyl-glycerol-3-phosphate O-acyltransferase | Glycerol-3-phosphate + fa12coa -> CoA + 1-anteisoheptadecanoyl-sn-glycerol 3-phosphate | cytosol | 2.3.1.15 | - | -
anteisoheptadecanoyl-1-acylglycerol-3-phosphate O-acyltransferase | fa12coa + 1-anteisoheptadecanoyl-sn-glycerol 3-phosphate -> CoA + 1,2-dianteisoheptadecanoyl-sn-glycerol 3-phosphate | cytosol | 2.3.1.51 | - | -
isotetradecanoyl-glycerol-3-phosphate O-acyltransferase | Glycerol-3-phosphate + fa1coa -> CoA + 1-isotetradecanoyl-sn-glycerol 3-phosphate | cytosol | 2.3.1.15 | - | -
isotetradecanoyl-1-acylglycerol-3-phosphate O-acyltransferase | fa1coa + 1-isotetradecanoyl-sn-glycerol 3-phosphate -> CoA + 1,2-diisotetradecanoyl-sn-glycerol 3-phosphate | cytosol | 2.3.1.51 | - | -
isopentadecanoyl-glycerol-3-phosphate O-acyltransferase | Glycerol-3-phosphate + fa3coa -> CoA + 1-isopentadecanoyl-sn-glycerol 3-phosphate | cytosol | 2.3.1.15 | - | -
isopentadecanoyl-1-acylglycerol-3-phosphate O-acyltransferase | fa3coa + 1-isopentadecanoyl-sn-glycerol 3-phosphate -> CoA + 1,2-diisopentadecanoyl-sn-glycerol 3-phosphate | cytosol | 2.3.1.51 | - | -
anteisopentadecanoyl-glycerol-3-phosphate O-acyltransferase | Glycerol-3-phosphate + fa4coa -> CoA + 1-anteisopentadecanoyl-sn-glycerol 3-phosphate | cytosol | 2.3.1.15 | - | -
anteisopentadecanoyl-1-acylglycerol-3-phosphate O-acyltransferase | fa4coa + 1-anteisopentadecanoyl-sn-glycerol 3-phosphate -> CoA + 1,2-dianteisopentadecanoyl-sn-glycerol 3-phosphate | cytosol | 2.3.1.51 | - | -
isohexadecanoyl-glycerol-3-phosphate O-acyltransferase | Glycerol-3-phosphate + fa6coa -> CoA + 1-isohexadecanoyl-sn-glycerol 3-phosphate | cytosol | 2.3.1.15 | - | -
isohexadecanoyl-1-acylglycerol-3-phosphate O-acyltransferase | fa6coa + 1-isohexadecanoyl-sn-glycerol 3-phosphate -> CoA + 1,2-diisohexadecanoyl-sn-glycerol 3-phosphate | cytosol | 2.3.1.51 | - | -
fatty-acid-CoA ligase (octadecanoate transport via vectoral Co-A coupling) | ATP + CoA + H+ + ocdca -> PPi + AMP + strcoa | cytosol | 6.2.1.3 | - | -
stearoyl-1-acylglycerol-3-phosphate O-acyltransferase | strcoa + 1-octadecanoyl-sn-glycerol 3-phosphate -> CoA + 1,2-dioctadecanoyl-sn-glycerol 3-phosphate | cytosol | 2.3.1.51 | - | -
fatty-acid-CoA ligase (hexadecenoate transport via vectoral Co-A coupling) | ATP + CoA + H+ + hexadecenoate -> PPi + AMP + Hexadecenoyl-CoA | cytosol | 6.2.1.3 | - | -
fatty-acid-CoA ligase (octadecenoate transport via vectoral Co-A coupling) | ATP + CoA + H+ + octadecenoate -> PPi + AMP + Octadecenoyl-CoA | cytosol | 6.2.1.3 | - | -
Lysophospholipase L1 (2-acylglycerophosphotidate, n-C14:1) (periplasm) | H2O + 1-tetradec-7-enoyl-sn-glycerol 3-phosphate -> H+ + Glycerol-3-phosphate + tetradecenoate | cytosol | 3.1.1.5 | - | -
fatty-acid-CoA ligase (tetradecenoate transport via vectoral Co-A coupling) | ATP + CoA + H+ + tetradecenoate -> PPi + AMP + Tetradecenoyl-CoA | cytosol | 6.2.1.3 | - | -
1-tetradecanoyl-sn-glycerol 3-phosphate O-acyltransferase (n-C12:0) | Dodecanoyl-ACP + 1-dodecanoyl-sn-glycerol 3-phosphate -> ACP + 1,2-didodecanoyl-sn-glycerol 3-phosphate | cytosol | 2.3.1.51 | - | -
Lysophospholipase L1 (2-acylglycerophosphotidate, n-C12:0) (periplasm) | H2O + 1-dodecanoyl-sn-glycerol 3-phosphate -> H+ + Glycerol-3-phosphate + ddca | cytosol | 3.1.1.5 | - | -
fatty-acid-CoA ligase (dodecanoate transport via vectoral Co-A coupling) | ATP + CoA + H+ + ddca -> PPi + AMP + Lauroyl-CoA | cytosol | 6.2.1.3 | - | -
Dethiobiotin:sulfur sulfurtransferase | 2 S + Dethiobiotin -> BIOT + H2S | cytosol | 2.8.1.6 | - | -
sn-Glycero-3-phospho-1-inositol glycerophosphohydrolase | H2O + sn-glycero-3-Phospho-1-inositol -> Glycerol-3-phosphate + L-Inositol | cytosol | 3.1.4.44, 3.1.4.46 | - | -
S-(5-deoxy-D-ribos-5-yl)-L-homocysteine homocysteine-lyase | H2O + S-Ribosylhomocysteine -> D-Ribose + Homocysteine | cytosol | 4.4.1.21 | - | -
10-Formyltetrahydrofolate:L-glutamate ligase (ADP-forming) | ATP + L-Glutamate + 10-Formyltetrahydrofolate -> ADP + Phosphate + H+ + 10-Formyl-THF-L-glutamate | cytosol | 6.3.2.12, 6.3.2.17 | - | -
10-Formyltetrahydrofolyl L-glutamate:L-glutamate gamma-ligase | ATP + L-Glutamate + 10-Formyl-THF-L-glutamate -> ADP + Phosphate + H+ + 10-Formyl-THF-polyglutamate | cytosol | 6.3.2.17 | - | -
Lactose 6-phosphate galactohydrolase | H2O + Lactose-6-phosphate -> Phosphate + H+ + LACT | cytosol | 3.2.1.23 | - | -
Lactose galactohydrolase | H2O + LACT -> D-Glucose + Galactose | cytosol | 3.2.1.108, 3.2.1.23 | - | -
aldose-1-epimerase | beta D-Galactose <-> Galactose | cytosol | 5.1.3.3 | - | -
butanoate:NAD+ delta2-oxidoreductase | NADH + H+ + 2-Butenoate -> NAD + Butyrate | cytosol | 1.3.1.31 | - | -
Isomaltose 6-alpha-D-glucanohydrolase | H2O + Brachiose -> 2 D-Glucose | cytosol | 3.2.1.10 | - | -
N-Acyl-O-acetylneuraminate O-acetylesterase | H2O + N-Acetyl-O-acetylneuraminate -> Acetate + H+ + Neu5Ac | cytosol | 3.1.1.53 | - | -
Pyrimidine-nucleoside:orthophosphate alpha-D-ribosyltransferase | Phosphate + N-D-Ribosylpyrimidine <-> Pyrimidine + Ribose 1-phosphate | cytosol | 2.4.2.2 | - | -
Purine nucleoside:orthophosphate ribosyltransferase | Phosphate + H+ + Nebularine <-> Purine + Ribose 1-phosphate | cytosol | 2.4.2.1 | - | -
L-Arabinono-1,5-lactone lactonohydrolase | H2O + L-Arabinono-1,5-lactone -> H+ + L-Arabinonate | cytosol | 3.1.1.17 | - | -
2-Acyl-sn-glycero-3-phosphocholine acylhydrolase | H2O + 3-Lysolecithin -> Carboxylic acid + H+ + Glycerophosphocholine | cytosol | 3.1.1.5 | - | -
(R)-10-Hydroxystearate 10-hydro-lyase | H2O + Oleate -> (R)-10-Hydroxystearate | cytosol | 4.2.1.53 | - | -
dTDPglucose 4-epimerase | dTDPglucose <-> dTDP-galactose | cytosol | 5.1.3.2 | - | -
3'-Ribonucleotide phosphohydrolase | H2O + 3'-Ribonucleotide -> Phosphate + H+ + Ribonucleoside | cytosol | 3.1.3.6 | - | -
Nucleoside-2',3'-cyclic-phosphate 3'-nucleotidohydrolase | H2O + 2',3'-Cyclic nucleotide -> Nucleoside 3'-phosphate | cytosol | 3.1.4.16 | - | -
Galactosylglycerol galactohydrolase | H2O + Galactosylglycerol -> Glycerol + Galactose | cytosol | 3.2.1.23 | - | -
Digalactosylceramide galactohydrolase | H2O + Digalactosylceramide -> Galactose + Cerebroside | cytosol | 3.2.1.22 | - | -
Trihexosylceramide N-acetylhexosaminohydrolase | H2O + Globoside -> N-Acetyl-D-chondrosamine + Trihexosylceramide | cytosol | 3.2.1.52 | - | -
3-Phospho-D-erythronate hydro-lyase | 3-Phospho-D-erythronate <-> H2O + Phosphoenol-4-deoxy-3-tetrulosonate | cytosol | 4.2.1.11 | - | -
Glycodeoxycholate amidohydrolase | H2O + Glycodeoxycholate <-> Glycine + Deoxycholate | cytosol | 3.5.1.24 | - | -
Succinyl-CoA:glycine C-succinyl-transferase(decarboxylating) | Glycine + Succinyl-CoA <-> CoA + 2-Amino-3-oxoadipate | cytosol | 2.3.1.37 | - | -
Succinyl-CoA:glycine C-succinyl-transferase(decarboxylating) | H+ + 2-Amino-3-oxoadipate -> CO2 + 5-Aminolevulinate | cytosol | 2.3.1.37 | - | -
Taurodeoxycholate amidohydrolase | H2O + Taurodeoxycholate <-> Taurine + Deoxycholate | cytosol | 3.5.1.24 | - | -
1-(1-Alkenyl)-sn-glycero-3-phosphocholine acylhydrolase | H2O + 1-Alkenylglycerophosphocholine -> H+ + Glycerophosphocholine + Alkenate | cytosol | 3.1.1.5 | - | -
UDPgalactose:beta-D-galactosyl-1,4-N-acetyl-D-glucosamine | UDP-galactose + N-Acetyllactosamine <-> UDP + alpha-D-Galactosyl-1,3-beta-D-galactosyl-1,4-N-acetyl-D-glucosamine | cytosol | 2.4.1.87 | - | -
UDPgalactose:beta-D-galactosyl-beta-1,4-N-acetyl-D-glucosaminyl- | UDP-galactose + beta-D-Galactosyl-beta-1,4-N-acetyl-D-glucosaminylglycopeptide <-> UDP + alpha-D-Galactosyl-1,3-D-galactosylbeta-1,4-N-acetyglucosaminyl- glycopeptide | cytosol | 2.4.1.87 | - | -
ATP:L-methione S-adenosyltransferase | H2O + ATP + Selenomethionine <-> Phosphate + PPi + Se-Adenosylselenomethionine | cytosol | 2.5.1.6 | - | -
rxn03282 | NAD + 5beta-Cholestane-3alpha,7alpha,26-triol <-> NADH + H+ + 3alpha,7alpha-Dihydroxy-5beta-cholestan-26-al | cytosol | 1.1.1.1 | - | -
Bilirubin beta-diglucuronide glucuronosohydrolase | 2 H2O + 4 H+ + Bilirubin-bisglucuronoside -> 2 Glucuronate + D-Urobilinogen | cytosol | 3.2.1.31 | - | -
Bilirubin beta-diglucuronide glucuronosohydrolase | 2 H2O + 6 H+ + Bilirubin-bisglucuronoside + Donor <-> 2 Glucuronate + D-Urobilinogen + Oxidized donor | cytosol | 1.-.-.-, 3.2.1.31 | - | -
Undecaprenyl-diphospho-N-acetylmuramoyl-(N-acetylglucosamine)- | ATP + NH3 + Undecaprenyl-diphospho-N-acetylmuramoyl-(N-acetylglucosamine)-L-alanyl-D-glutamyl-L-lysyl-D-alanyl-D-alanine -> ADP + Phosphate + H+ + Undecaprenyl-diphospho-N-acetylmuramoyl-(N-acetylglucosamine)-L-alanyl-D-glutaminyl-L-lysyl-D-alanyl-D-alanine | cytosol | 6.3.1.2 | - | -
Undecaprenyl-diphospho-N-acetylmuramoyl-(N-acetylglucosamine)- | ATP + NH3 + Undecaprenyl-diphospho-N-acetylmuramoyl--N-acetylglucosamine-L-ala-D-glu-meso-2-6-diaminopimeloyl-D-ala-D-ala -> ADP + Phosphate + H+ + Undecaprenyl-diphospho-N-acetylmuramoyl-(N-acetylglucosamine)-L-alanyl-D-glutaminyl-meso-2,6-diaminopimeloyl-D-alanyl-D-alanine | cytosol | 6.3.1.2 | - | -
Gal-beta1->3GalNAc-beta1->4Gal-beta1->4Glc-beta1->1'Cer | H2O + GA1 -> Galactose + GA2 | cytosol | 3.2.1.23 | - | -